Methionine biosynthesis in Haemophilus influenzae 477

Genome GCF_000931575.1 (Gammaproteobacteria); 5 of 10 orthologous groups present.

- ThrA, Homoserine dehydrogenase (COG0460; EC 1.1.1.3): NTHI477_RS05530 (WP_044331694.1, 815 aa)
  (1) L-homoserine + NAD(+) = L-aspartate 4-semialdehyde + NADH + H(+). (2) L-homoserine + NADP(+) = L-aspartate 4-semialdehyde + NADPH + H(+)
- MetC, Cystathionine gamma-synthase (COG0626; EC 2.5.1.48): NTHI477_RS05495 (WP_005661154.1, 369 aa), NTHI477_RS05720 (WP_011271894.1, 395 aa)
  O-succinyl-L-homoserine + L-cysteine = L,L-cystathionine + succinate + H(+)
- MET2, Homoserine O-acetyltransferase (COG2021; EC 2.3.1.31): NTHI477_RS01900 (WP_005689855.1, 358 aa)
  L-homoserine + acetyl-CoA = O-acetyl-L-homoserine + CoA
- MetE, Methionine synthase II (cobalamin-independent) (COG0620; EC 2.1.1.14): NTHI477_RS00185 (WP_044329716.1, 756 aa)
  5-methyltetrahydropteroyltri-L-glutamate + L-homocysteine = tetrahydropteroyltri-L-glutamate + L-methionine
- MetK, S-adenosylmethionine synthetase (COG0192; EC 2.5.1.6): NTHI477_RS02770 (WP_005660404.1, 384 aa)
  L-methionine + ATP + H2O = S-adenosyl-L-methionine + phosphate + diphosphate
Not found in this genome: MetA (COG1897), MET17 (COG2873), MetH1 (COG0646), MetH2 (COG1410), MetK2 (COG1812)
